Organism: Digitaria exilis
Source: MapMan bin assignment (PLAZA 5.0)

Genes assigned to this bin (3):
- Dexi1A01G0002050
- Dexi1B01G0002080
- Dexi1B01G0002090

MapMan bin: Carbohydrate metabolism > mannose metabolism > aldose 6-phosphate reductase
Identifier: 3.6.3
Parent bin: Carbohydrate metabolism > mannose metabolism
